L-methionine biosynthesis via de novo pathway in Halorubrum persicum

Class: Amino-acid biosynthesis. Proteins placed by automatic annotation (unreviewed entries).

Sub-pathway: L-homoserine from L-aspartate
Step 1 of 3: aspartate kinase (EC 2.7.2.4). Genes: DJ69_11325 (A0A2G1WHL6)
  L-aspartate + ATP = 4-phospho-L-aspartate + ADP [RHEA:23776]

Sub-pathway: O-acetyl-L-homoserine from L-homoserine
Step 1 of 1: homoserine O-acetyltransferase (EC 2.3.1.31). Genes: metXA (DJ69_00585, A0A2G1WNF2)
  L-homoserine + acetyl-CoA = O-acetyl-L-homoserine + CoA [RHEA:13701]

Not placed at a step:
Other members. Genes: DJ69_03395 (A0A2G1WLY3)
